AMP biosynthesis via salvage pathway in Pseudocercospora eumusae

Class: Purine metabolism. Proteins placed by automatic annotation (unreviewed entries).

Sub-pathway: AMP from adenine
Step 1 of 1: adenine phosphoribosyltransferase (EC 2.4.2.7). Genes: AC578_3794 (A0A139HFQ5)
  AMP + diphosphate = 5-phospho-alpha-D-ribose 1-diphosphate + adenine [RHEA:16609]
